wax esters biosynthesis I

Organism: Zea mays B73
Source: MaizeGDB_E2P2_B73 E2P2 pathway table (computationally predicted pathway/genome database)

Steps:
1. a long-chain fatty acyl-CoA + 2 NADPH + 2 H+ => a long-chain fatty alcohol + coenzyme A + 2 NADP+ (EC 1.2.1.84; RXN-9344)
   enzyme: alcohol-forming fatty acyl-CoA reductase (NADPH), encoded by Zm00001eb039570, Zm00001eb039580, Zm00001eb176110, Zm00001eb201250, Zm00001eb308150, Zm00001eb402470
2. a long-chain fatty acyl-CoA + a long-chain fatty alcohol => coenzyme A + a long-chain alcohol--long-chain acyl wax ester (EC 2.3.1.75; 2.3.1.75-RXN)
   enzyme: long-chain-alcohol O-fatty-acyltransferase, encoded by Zm00001eb086830, Zm00001eb156680, Zm00001eb158240, Zm00001eb295350, Zm00001eb403760, Zm00001eb425060

Genes (12): Zm00001eb039570, Zm00001eb039580, Zm00001eb176110, Zm00001eb201250, Zm00001eb308150, Zm00001eb402470, Zm00001eb086830, Zm00001eb156680, Zm00001eb158240, Zm00001eb295350, Zm00001eb403760, Zm00001eb425060

Identifier: PWY-5884
Synonyms: jojoba wax biosynthesis; liquid seed wax biosynthesis
Pathway class: Fatty Acid and Lipid Biosynthesis
Evidence in the reference record: computational

Summary (from the reference record of this pathway):
Seeds of jojoba, a desert shrub contain an unique lipid or esters of very long-chain fatty acids (18:1, 20:1, 22:1) and long-chain alcohols. It is unique among higher plants in that the seed that has storage lipids in the form of liquid wax [PMID 10712527]. The waxes are produced in developing embryos during seed formation. The commercial interest in cultivating this plant for industrial and pharmaceutical use of its wax has lead to the identification of the biosynthetic pathways and some genes have been cloned. Transgenic technology has enabled the engineering of these genes into other plants with promising results. Several U.S patents exists for the enzymes of this pathway given their potential use in industry [PMID 8742713]. This pathway is carried forward by a alcohol forming FAR (fatty acyl-CoA reductase) that is part of the integral membrane, they carry out the reduction of fatty acyl-CoA to a fatty alcohol by a four-electron transfer [PMID 10712526]. NADH or NADPH are used as cofactors, the reaction proceeds through an aldehyde that is not released. These enzymes are distinct from other soluble FAR's that carry out the reduction in a two step electron transfer yielding an aldehyde and a second step is involved in the formation of an alcohol. Jojoba wax synthase shares protein sequence identity with seven Arabidopsis genes, though none have been isolated yet. Co-expression of the enzyme complement of jojoba KCS, FAR and WS in transgenic Arabidopsis plants resulted in the production of large amounts of wax in the seeds. Wax monoester production in mammals seems to be carried out by enzymes that do not have similarities with the plant wax synthases described in this pathway based on the cloning and characterization of wax synthase from mouse preputial glands [PMID 15220349].
